Nucleotide interconversion in Helicobacter macacae MIT 99 5501
Subsystem of AGORA2 Helicobacter macacae MIT 99 5501, a genome-scale metabolic model of Helicobacter macacae MIT 99 5501, version 2.01. It holds 41 reactions and 19 genes.
Reactions are grouped by the subsystem they have in other AGORA2 strains.

1. adenine deaminase (ADD), EC 3.5.4.2
   Adenine + H2O + H+ => Hypoxanthine + Ammonium  (cytoplasm)
   Genes: HMPREF2086_RS11445

2. Adenylate Kinase (ADK1), EC 2.7.4.3
   AMP + ATP <=> 2 ADP  (cytoplasm)
   Genes: HMPREF2086_RS09505

3. adenylate kinase (Inorganic triphosphate) (ADK2), EC 2.7.4.3
   AMP + triphosphate(5-) <=> ADP + Diphosphate  (cytoplasm)
   Genes: HMPREF2086_RS09505

4. 3, 5-Bisphosphate Nucleotidase (BPNT), EC 3.1.3.7, 3.1.3.97
   H2O + adenosine 3,5-bismonophosphate(4-) => AMP + phosphate  (cytoplasm)

5. Cytidylate Kinase (CMP) (CYTK1), EC 2.7.4.14, 2.7.4.25
   ATP + CMP <=> ADP + CDP  (cytoplasm)

6. Nucleoside-Diphosphate Kinase (ATP:CDP) (NDPK3), EC 2.7.4.6
   ATP + CDP <=> ADP + CTP  (cytoplasm)
   Genes: HMPREF2086_RS08420

7. dCTP deaminase (DCTPD2), EC 3.5.4.13
   CTP + H2O + H+ => Ammonium + UTP  (cytoplasm)
   Genes: HMPREF2086_RS08840

8. CTP Synthase (NH3) (CTPS1), EC 6.3.4.2
   ATP + Ammonium + UTP => ADP + CTP + 2 H+ + phosphate  (cytoplasm)
   Genes: HMPREF2086_RS09715

9. Nucleoside-Diphosphate Kinase (ATP:UDP) (NDPK2), EC 2.7.4.6
   ATP + UDP <=> ADP + UTP  (cytoplasm)
   Genes: HMPREF2086_RS08420

10. Ribonucleoside-Diphosphate Reductase (CDP) (RNDR3), EC 1.17.4.1
   CDP + Reduced thioredoxin => dCDP + H2O + Oxidized thioredoxin  (cytoplasm)
   Genes: HMPREF2086_RS06690 or HMPREF2086_RS04330

11. Nucleoside-Diphosphate Kinase (ATP:dCDP) (NDPK7), EC 2.7.4.6
   ATP + dCDP <=> ADP + dCTP  (cytoplasm)
   Genes: HMPREF2086_RS08420

12. dCTP deaminase (DCTPD), EC 3.5.4.13
   dCTP + H2O + H+ => dUTP + Ammonium  (cytoplasm)
   Genes: HMPREF2086_RS08840

13. Nucleoside-Diphosphate Kinase (ATP:dUDP) (NDPK6), EC 2.7.4.6
   ATP + dUDP <=> ADP + dUTP  (cytoplasm)
   Genes: HMPREF2086_RS08420

14. Deoxyguanylate Kinase (dGMP:ATP) (DGK1), EC 2.7.4.12, 2.7.4.13, 2.7.4.8
   ATP + dGMP <=> ADP + dGDP  (cytoplasm)
   Genes: HMPREF2086_RS06455

15. Nucleoside-Diphosphate Kinase (ATP:dGDP) (NDPK5), EC 2.7.4.6
   ATP + dGDP <=> ADP + dGTP  (cytoplasm)
   Genes: HMPREF2086_RS08420

16. Nucleoside-Diphosphate Kinase (ATP:GDP) (NDPK1), EC 2.7.4.6
   ATP + GDP <=> ADP + GTP  (cytoplasm)
   Genes: HMPREF2086_RS08420

17. Nucleoside-Diphosphate Kinase (ATP:IDP) (NDPK9), EC 2.7.4.6
   ATP + IDP(3-) <=> ADP + ITP(3-)  (cytoplasm)
   Genes: HMPREF2086_RS08420

18. Nucleoside Triphosphate Pyrophosphorylase (ITP) (NTPP9), EC 3.6.1.-, 3.6.1.8, 3.6.1.9
   H2O + ITP(3-) => H+ + IMP + Diphosphate  (cytoplasm)
   Genes: HMPREF2086_RS05690

19. Adenylosuccinate Synthase (ADSS), EC 6.3.4.4
   L-aspartate + GTP + IMP => N6-(1,2-Dicarboxyethyl)-AMP + GDP + 2 H+ + phosphate  (cytoplasm)
   Genes: HMPREF2086_RS07050

20. IMP Dehydrogenase (IMPD), EC 1.1.1.205
   H2O + IMP + NAD+ => H+ + NADH + Xanthosine 5-phosphate  (cytoplasm)
   Genes: HMPREF2086_RS08540

21. GMP Synthase (GMPS2), EC 6.3.5.2
   ATP + L-glutamine + H2O + Xanthosine 5-phosphate => AMP + L-glutamate + GMP + 2 H+ + Diphosphate  (cytoplasm)
   Genes: HMPREF2086_RS06940 or HMPREF2086_RS06940

22. Guanylate Kinase (GMP:ATP) (GK1), EC 2.7.4.8
   ATP + GMP <=> ADP + GDP  (cytoplasm)
   Genes: HMPREF2086_RS06455

23. guanylate kinase (GMPdATP) (GK2), EC 2.7.4.8
   dATP + GMP <=> dADP + GDP  (cytoplasm)
   Genes: HMPREF2086_RS06455

24. Nucleoside-Diphosphate Kinase (ATP:dADP) (NDPK8), EC 2.7.4.6
   ATP + dADP <=> ADP + dATP  (cytoplasm)
   Genes: HMPREF2086_RS08420

25. ATP:AMP Phosphotransferase Ec:2.7.4.11 (r0345)
   ATP + dAMP(2-) <=> ADP + dADP  (cytoplasm)
   Genes: HMPREF2086_RS09505

26. 5-Nucleotidase (GMP) (NTD9), EC 3.1.3.5
   GMP + H2O => Guanosine + phosphate  (cytoplasm)
   Genes: HMPREF2086_RS05885 or HMPREF2086_RS08435

27. 5-Nucleotidase (XMP) (NTD10), EC 3.1.3.5
   H2O + Xanthosine 5-phosphate => phosphate + xanthosine  (cytoplasm)
   Genes: HMPREF2086_RS05885 or HMPREF2086_RS08435

28. 5-Nucleotidase (dAMP) (NTD6), EC 3.1.3.5, 3.1.3.89
   dAMP(2-) + H2O => 2-deoxyadenosine + phosphate  (cytoplasm)
   Genes: HMPREF2086_RS05885 or HMPREF2086_RS08435

29. 5-Nucleotidase (AMP) (NTD7), EC 3.1.3.5
   AMP + H2O => Adenosine + phosphate  (cytoplasm)
   Genes: HMPREF2086_RS05885

30. 5-Nucleotidase (dGMP) (NTD8), EC 3.1.3.5, 3.1.3.89
   dGMP + H2O => Deoxyguanosine + phosphate  (cytoplasm)
   Genes: HMPREF2086_RS05885 or HMPREF2086_RS08435

31. Nucleoside Triphosphate Pyrophosphorylase (dITP) (NTPP10), EC 3.6.1.-, 3.6.1.66
   dITP(4-) + H2O => 2-deoxyinosine 5-phosphate(2-) + H+ + Diphosphate  (cytoplasm)
   Genes: HMPREF2086_RS05690

32. Nucleoside Triphosphate Pyrophosphorylase (XTP) (NTPP11), EC 3.6.1.19
   H2O + XTP => H+ + Diphosphate + Xanthosine 5-phosphate  (cytoplasm)
   Genes: HMPREF2086_RS05690

33. guanosine-3,5-bis(diphosphate) 3-diphosphatase (PPGPPDP), EC 3.1.7.2
   H2O + Guanosine 3,5-bis(diphosphate) => GDP + Diphosphate  (cytoplasm)
   Genes: HMPREF2086_RS03110

34. Ribonucleoside-Diphosphate Reductase (ADP) (RNDR1), EC 1.17.4.1
   ADP + Reduced thioredoxin => dADP + H2O + Oxidized thioredoxin  (cytoplasm)
   Genes: HMPREF2086_RS06690 or HMPREF2086_RS04330

35. Ribonucleoside-Diphosphate Reductase (GDP) (RNDR2), EC 1.17.4.1
   GDP + Reduced thioredoxin => dGDP + H2O + Oxidized thioredoxin  (cytoplasm)
   Genes: HMPREF2086_RS06690 or HMPREF2086_RS04330 or HMPREF2086_RS01935 or HMPREF2086_RS01855

36. Ribonucleoside-Diphosphate Reductase (UDP) (RNDR4), EC 1.17.4.1
   Reduced thioredoxin + UDP => dUDP + H2O + Oxidized thioredoxin  (cytoplasm)
   Genes: HMPREF2086_RS06690 or HMPREF2086_RS04330

37. ATP:dUMP Phosphotransferase (URIDK3), EC 3.2.1.18
   ATP + dUMP <=> ADP + dUDP  (cytoplasm)
   Genes: HMPREF2086_RS06800

38. thymidylate synthase  (Flavin-dependent, NAD) (TMDSf2), EC 2.1.1.148
   dUMP + FADH2 + 5,10-Methylenetetrahydrofolate => dTMP + FAD + 5,6,7,8-Tetrahydrofolate  (cytoplasm)

39. DTMP Kinase (DTMPK), EC 2.7.4.12, 2.7.4.13, 2.7.4.9
   ATP + dTMP => ADP + dTDP  (cytoplasm)
   Genes: HMPREF2086_RS06800

40. Nucleoside-Diphosphate Kinase (ATP:dTDP) (NDPK4), EC 2.7.4.6
   ATP + dTDP <=> ADP + dTTP  (cytoplasm)
   Genes: HMPREF2086_RS08420

41. UMP Kinase (UMPK), EC 2.7.4.14, 2.7.4.22, 2.7.4.4
   ATP + UMP <=> ADP + UDP  (cytoplasm)
   Genes: HMPREF2086_RS09350

Genes: HMPREF2086_RS11445, HMPREF2086_RS09505, HMPREF2086_RS07050, HMPREF2086_RS09715, HMPREF2086_RS08840, HMPREF2086_RS06455, HMPREF2086_RS06800, HMPREF2086_RS06940, HMPREF2086_RS08540, HMPREF2086_RS08420, HMPREF2086_RS05885, HMPREF2086_RS08435, HMPREF2086_RS05690, HMPREF2086_RS03110, HMPREF2086_RS06690, HMPREF2086_RS04330, HMPREF2086_RS01935, HMPREF2086_RS01855, HMPREF2086_RS09350